Terpenoid backbone biosynthesis - Paenibacillus nitricinens
KEGG pathway pnj00900
Organism: Paenibacillus nitricinens (Prokaryotes > Bacteria > Bacilli > Paenibacillus)
Genes are placed on KEGG's reference pathway by orthology. The organism may not use every step.
Only part of this genome's gene assignments is listed here.
Class: Metabolism > Metabolism of terpenoids and polyketides

Terpenoids, also known as isoprenoids, are a large class of natural products consisting of isoprene (C5) units. There are two biosynthetic pathways, the mevalonate pathway and the non-mevalonate pathway or the MEP/DOXP pathway, for the terpenoid building blocks: isopentenyl diphosphate (IPP) and dimethylallyl diphosphate (DMAPP). The action of prenyltransferases then generates higher-order building blocks: geranyl diphosphate (GPP), farsenyl diphosphate (FPP), and geranylgeranyl diphosphate (GGPP), which are the precursors of monoterpenoids (C10), sesquiterpenoids (C15), and diterpenoids (C20), respectively. Condensation of these building blocks gives rise to the precursors of sterols (C30) and carotenoids (C40). The MEP/DOXP pathway is absent in higher animals and fungi, but in green plants the MEP/DOXP and mevalonate pathways co-exist in separate cellular compartments. The MEP/DOXP pathway, operating in the plastids, is responsible for the formation of essential oil monoterpenes and linalyl acetate, some sesquiterpenes, diterpenes, and carotenoids and phytol. The mevalonate pathway, operating in the cytosol, gives rise to triterpenes, sterols, and most sesquiterpenes.

## Reactions
  2-C-Methyl-D-erythritol 2,4-cyclodiphosphate => 1-Hydroxy-2-methyl-2-butenyl 4-diphosphate. 2-C-Methyl-D-erythritol 2,4-cyclodiphosphate + 2 Reduced ferredoxin <=> 1-Hydroxy-2-methyl-2-butenyl 4-diphosphate + H2O + 2 Oxidized ferredoxin (R08689, EC 1.17.7.1). Catalysed by (E)-4-hydroxy-3-methylbut-2-enyl-diphosphate synthase: ispG (ACN6KS_24355).
  2-C-Methyl-D-erythritol 2,4-cyclodiphosphate => 1-Hydroxy-2-methyl-2-butenyl 4-diphosphate. 1-Hydroxy-2-methyl-2-butenyl 4-diphosphate + H2O + Oxidized flavodoxin <=> 2-C-Methyl-D-erythritol 2,4-cyclodiphosphate + Reduced flavodoxin (R10859, EC 1.17.7.3). Catalysed by (E)-4-hydroxy-3-methylbut-2-enyl-diphosphate synthase: ispG.
